MapMan bin: Protein homeostasis > ubiquitin-proteasome system > ubiquitin-fold protein conjugation > ubiquitin conjugation (ubiquitylation) > ubiquitin-ligase E3 activities > U-Box E3 ligase activities > group-II ligase
Species: Anthoceros agrestis
Database: MapMan bin assignment (PLAZA 5.0)
Identifier: 19.2.2.1.4.2.1
Parent bin: Protein homeostasis > ubiquitin-proteasome system > ubiquitin-fold protein conjugation > ubiquitin conjugation (ubiquitylation) > ubiquitin-ligase E3 activities > U-Box E3 ligase activities

Genes assigned to this bin (8):
AagrBONN_evm.TU.Sc2ySwM_228.2255 AagrBONN_evm.TU.Sc2ySwM_228.2518 AagrBONN_evm.TU.Sc2ySwM_228.2520 AagrBONN_evm.TU.Sc2ySwM_228.4193 AagrBONN_evm.TU.Sc2ySwM_344.2545 AagrBONN_evm.TU.Sc2ySwM_344.4298 AagrBONN_evm.TU.Sc2ySwM_362.696 AagrBONN_evm.TU.Sc2ySwM_368.1601
